Organism: Acidipropionibacterium acidipropionici ATCC 4875, genome GCF_000310065.1 (Actinomycetota); 2 of 12 orthologous groups of one pathway present.

- RlmN, 23S rRNA A2503 and tRNA A37 adenine C2-methylase RlmN (COG0820; EC 2.1.1.192): PACID_RS10825 (WP_015070888.1, 405 aa)
- RluA, 23S rRNA- or tRNA-specific pseudouridine synthase RluA (COG0564; EC 5.4.99.28;EC 5.4.99.29): PACID_RS06375 (WP_015070024.1, 315 aa), PACID_RS16490 (WP_041708524.1, 281 aa)
Not found in this genome: RlmE (COG0293), RlmF (COG3129), RlmH (COG1576), RlmJ (COG2961), RlmK (COG1092), RlmL (COG0116), RlmM (COG2933), RlhA (COG0826), MrnC (COG1939), YhaM (COG3481)

Pathway or system: 23S rRNA modification.
